DACT1: predicted functional interactions
Reactome functional interaction network. Organism: Homo sapiens.

DACT1 has a predicted functional interaction (classifier score) with CBX6 (0.91), CSNK2B (0.91), DACT3 (0.90), GSK3B (0.91), HDAC1 (0.91).